Chorismate biosynthesis in Nocardioides turkmenicus

Class: Metabolic intermediate biosynthesis. Proteins placed by automatic annotation (unreviewed entries).

Sub-pathway: chorismate from D-erythrose 4-phosphate and phosphoenolpyruvate
Step 1 of 7: 3-deoxy-7-phosphoheptulonate synthase (EC 2.5.1.54). Genes: G5C66_02005 (A0A6M1QUL6)
  D-erythrose 4-phosphate + phosphoenolpyruvate + H2O = 7-phospho-2-dehydro-3-deoxy-D-arabino-heptonate + phosphate [RHEA:14717]
Step 2 of 7: 3-dehydroquinate synthase (EC 4.2.3.4). Genes: aroB (G5C66_13780, A0A6M1R8F9)
  7-phospho-2-dehydro-3-deoxy-D-arabino-heptonate = 3-dehydroquinate + phosphate [RHEA:21968]
Step 3 of 7: 3-dehydroquinate dehydratase (EC 4.2.1.10). Genes: aroQ (G5C66_13750, A0A6M1QV45)
  3-dehydroquinate = 3-dehydroshikimate + H2O [RHEA:21096]
Step 4 of 7: shikimate dehydrogenase (NADP(+)) (EC 1.1.1.25); quinate/shikimate dehydrogenase [NAD(P)(+)] (EC 1.1.1.282); quinate/shikimate dehydrogenase (NAD(+)) (EC 1.1.1.24). Genes: aroE (G5C66_00450, A0A6M1QU06)
  shikimate + NADP(+) = 3-dehydroshikimate + NADPH + H(+) [RHEA:17737]
  shikimate + NAD(+) = 3-dehydroshikimate + NADH + H(+) [RHEA:17741]
  L-quinate + NAD(+) = 3-dehydroquinate + NADH + H(+) [RHEA:22364]
Step 5 of 7: shikimate kinase (EC 2.7.1.71). Genes: aroK (G5C66_13785, A0A6M1R1D4)
  shikimate + ATP = 3-phosphoshikimate + ADP + H(+) [RHEA:13121]
Step 6 of 7: 3-phosphoshikimate 1-carboxyvinyltransferase (EC 2.5.1.19). Genes: aroA (G5C66_05255, A0A6M1QW71)
  3-phosphoshikimate + phosphoenolpyruvate = 5-O-(1-carboxyvinyl)-3-phosphoshikimate + phosphate [RHEA:21256]
Step 7 of 7: chorismate synthase (EC 4.2.3.5). Genes: aroC (G5C66_13790, A0A6M1R528)
  5-O-(1-carboxyvinyl)-3-phosphoshikimate = chorismate + phosphate [RHEA:21020]
